Folate Metabolism in Actinotalea ferrariae CF5 4
Subsystem of EMBL GEMs Actinotalea ferrariae CF5 4, a genome-scale metabolic model of Actinotalea ferrariae CF5 4. It holds 9 reactions and 9 genes.
The model file names no subsystems; reactions are grouped by the subsystem or pathway that their identifiers have in BiGG, VMH, KEGG or MetaCyc, so a group may be only a fragment of its pathway.

reaction | equation | compartment | EC | gene rule | PMID
FOLR2: Folate reductase | NADPH + Folate -> 7,8-Dihydrofolate + NADP+ | cytosol | 1.5.1.3 | WP_034227681.1 | -
GCALDD: Glycolaldehyde dehydrogenase | Glycolaldehyde + H2O + NAD+ -> Glycolate + 2 H+ + NADH | cytosol | 1.2.1.21 | WP_034225003.1 or WP_034225385.1 | -
HPPK: 2-amino-4-hydroxy-6-hydroxymethyldihydropteridine diphosphokinase | ATP + 2 Amino 4 hydroxy 6 hydroxymethyl 7 8 dihydropteridine -> AMP + H+ + 2 Amino 4 hydroxy 6 hydroxymethyl 7 8 dihydropteridine diphosphate | cytosol | - | WP_081802787.1 | -
FOLD3: Dihydropteroate synthase | 4-Aminobenzoate + 2 Amino 4 hydroxy 6 hydroxymethyl 7 8 dihydropteridine diphosphate -> Dihydropteroate + Diphosphate | cytosol | 2.5.1.15 | WP_052022559.1 or WP_081802739.1 or WP_081802787.1 | -
FTHFD: Formyltetrahydrofolate deformylase | 10-Formyltetrahydrofolate + H2O -> Formate + H+ + 5,6,7,8-Tetrahydrofolate | cytosol | 3.5.1.10 | WP_081802417.1 | -
GLYCL: Glycine Cleavage System | Glycine + NAD+ + 5,6,7,8-Tetrahydrofolate -> CO2 + 5,10-Methylenetetrahydrofolate + NADH + Ammonium | cytosol | 2.1.2.10 | WP_034225297.1 | -
MTHFD: Methylenetetrahydrofolate dehydrogenase (NADP) | 5,10-Methylenetetrahydrofolate + NADP+ <-> 5,10-Methenyltetrahydrofolate + NADPH | cytosol | 1.5.1.5 | WP_052022528.1 | -
MTHFC: Methenyltetrahydrofolate cyclohydrolase | H2O + 5,10-Methenyltetrahydrofolate <-> 10-Formyltetrahydrofolate + H+ | cytosol | 3.5.4.9 | WP_052022528.1 | -
MTHFD2i: Methylenetetrahydrofolate dehydrogenase  NAD | 5,10-Methylenetetrahydrofolate + NAD+ -> 5,10-Methenyltetrahydrofolate + NADH | cytosol | 1.5.1.15 | WP_052022528.1 | -

Genes: WP_052022559.1, WP_081802739.1, WP_081802787.1, WP_034227681.1, WP_081802417.1, WP_034225003.1, WP_034225385.1, WP_034225297.1, WP_052022528.1